Organism: Mesobacillus foraminis. Proteins placed by automatic annotation (unreviewed entries).

Sub-pathway: (S)-malate from isocitrate
Step 2 of 2: malate synthase (EC 2.3.3.9). Genes: glcB (EV146_112101, A0A4R2B475)
  glyoxylate + acetyl-CoA + H2O = (S)-malate + CoA + H(+) [RHEA:18181]

Pathway: glyoxylate cycle (carbohydrate metabolism) in Mesobacillus foraminis.
